Organism: Oryza sativa ssp. japonica
Source: MapMan bin assignment (PLAZA 5.0)

Genes assigned to this bin (1):
- LOC9271519 (ethylene-responsive transcription factor-like protein At4g13040)

MapMan bin: RNA biosynthesis > transcriptional regulation > AP2/ERF  transcription factor superfamily > transcription factor (APD1)
Identifier: 15.5.7.4
Parent bin: RNA biosynthesis > transcriptional regulation > AP2/ERF  transcription factor superfamily
